Phospholipid metabolism in Stegodyphus mimosarum

Class: Lipid metabolism. Proteins placed by automatic annotation (unreviewed entries).

Other members. Genes: X975_16634 (A0A087UMV9)
